Organism: Capitella teleta. Proteins placed by automatic annotation (unreviewed entries).

Sub-pathway: (R,R)-butane-2,3-diol from pyruvate
Step 2 of 3: acetolactate decarboxylase (EC 4.1.1.5). Genes: CapteG104234 (R7UJI5)
  (2S)-2-acetolactate + H(+) = (R)-acetoin + CO2 [RHEA:21580]

Pathway: (R,R)-butane-2,3-diol biosynthesis (polyol metabolism) in Capitella teleta.
